Organism: Grimontia hollisae CIP 101886. Proteins placed by automatic annotation (unreviewed entries).

Sub-pathway: D-glyceraldehyde 3-phosphate and acetaldehyde from 2-deoxy-alpha-D-ribose 1-phosphate
Step 2 of 2: deoxyribose-phosphate aldolase (EC 4.1.2.4). Genes: deoC (VHA_001843, D0I7W9)
  2-deoxy-D-ribose 5-phosphate = D-glyceraldehyde 3-phosphate + acetaldehyde [RHEA:12821]

Pathway: 2-deoxy-D-ribose 1-phosphate degradation (carbohydrate degradation) in Grimontia hollisae CIP 101886.
